Organism: Setaria viridis
Source: MapMan bin assignment (PLAZA 5.0)

Methyltransferase component Nop1/fibrillarin (1):
LOC117841615

Scaffold component Nop56 (2):
LOC117842225, LOC117836405

Scaffold component Nop58 (2):
LOC117837411, LOC117837412

Component Snu13 (1):
LOC117838153

Auxiliary assembly component NUFIP (1):
Sevir.5G362200

MapMan bin: Protein biosynthesis > ribosome biogenesis > rRNA biosynthesis > post-transcriptional rRNA modification > methylation > C/D small nucleolar ribonucleoprotein (snoRNP) rRNA methylation complex
Identifier: 17.1.1.2.1.5
Parent bin: Protein biosynthesis > ribosome biogenesis > rRNA biosynthesis > post-transcriptional rRNA modification > methylation
Child terms with annotated genes: Protein biosynthesis > ribosome biogenesis > rRNA biosynthesis > post-transcriptional rRNA modification > methylation > C/D small nucleolar ribonucleoprotein (snoRNP) rRNA methylation complex > methyltransferase component Nop1/fibrillarin (1); Protein biosynthesis > ribosome biogenesis > rRNA biosynthesis > post-transcriptional rRNA modification > methylation > C/D small nucleolar ribonucleoprotein (snoRNP) rRNA methylation complex > snoRNP scaffold component Nop56 (2); Protein biosynthesis > ribosome biogenesis > rRNA biosynthesis > post-transcriptional rRNA modification > methylation > C/D small nucleolar ribonucleoprotein (snoRNP) rRNA methylation complex > snoRNP scaffold component Nop58 (2); Protein biosynthesis > ribosome biogenesis > rRNA biosynthesis > post-transcriptional rRNA modification > methylation > C/D small nucleolar ribonucleoprotein (snoRNP) rRNA methylation complex > component Snu13 (1); Protein biosynthesis > ribosome biogenesis > rRNA biosynthesis > post-transcriptional rRNA modification > methylation > C/D small nucleolar ribonucleoprotein (snoRNP) rRNA methylation complex > auxiliary assembly component NUFIP (1)
